Citrate cycle (TCA cycle) in unclassified Ruminococcaceae (metagenomic species pangenome msp_0291)
Subsystem of Gut microbiome atlas model msp_0291, a genome-scale metabolic model of unclassified Ruminococcaceae (metagenomic species pangenome msp_0291). It holds 9 reactions.
The model file names no subsystems; reactions are grouped by the subsystem or pathway that their identifiers have in BiGG, VMH, KEGG or MetaCyc, so a group may be only a fragment of its pathway.

- H+ + Oxalosuccinate -> CO2 + 2-Oxoglutarate in the cytosol. Oxalosuccinate:NADP+ oxidoreductase (decarboxylating) (EC 1.1.1.42), no gene assigned.
- CoA + 2-Oxoglutarate + 2 Oxidizedferredoxin -> CO2 + 2 H+ + Succinyl-CoA + 2 Reducedferredoxin in the cytosol. 2-oxoglutarate:ferredoxin oxidoreductase (decarboxylating) (EC 1.2.7.3), no gene assigned.
- ATP + Pyruvate + H2CO3 <-> ADP + Phosphate + Oxaloacetate + H+ in the cytosol. Pyruvate:carbon-dioxide ligase (ADP-forming) (EC 6.4.1.1), no gene assigned.
- H2O + Acetyl-CoA + Oxaloacetate -> CoA + H+ + Citrate in the cytosol. Citrate oxaloacetate-lyase ((pro-3S)-CH2COO- -> acetyl-CoA) (EC 2.3.3.1, 2.3.3.3, 4.1.3.7), no gene assigned.
- Citrate <-> H2O + cis-Aconitate in the cytosol. citrate hydro-lyase (EC 4.2.1.3, 4.2.1.4), no gene assigned.
- Isocitrate <-> H2O + cis-Aconitate in the cytosol. isocitrate hydro-lyase (EC 4.2.1.3), no gene assigned.
- L-Malate <-> H2O + Fumarate in the cytosol. (S)-Malate hydro-lyase (EC 4.2.1.2), no gene assigned.
- Succinate + Q <-> Fumarate + QH2 in the cytosol. Succinate:ubiquinone oxidoreductase (EC 1.3.5.1), no gene assigned.
- NADPH + H+ + Oxalosuccinate -> NADP + Isocitrate in the cytosol. Isocitrate:NADP+ oxidoreductase (decarboxylating) (EC 1.1.1.42), no gene assigned.